# Phenylalanine, tyrosine and tryptophan biosynthesis - Acinetobacter thermotolerans
KEGG pathway atv00400
Organism: Acinetobacter thermotolerans (Prokaryotes > Bacteria > other Gammaproteobacteria > Acinetobacter)
The steps and any description are KEGG's general ones. This genome's genes are matched to them by orthology.
Only part of this genome's gene assignments is listed here.
Class: Metabolism > Amino acid metabolism

Shikimate pathway, phosphoenolpyruvate + erythrose-4P => chorismate (module M00022, complete in this genome)
Step 1: Phosphoenolpyruvate + D-Erythrose 4-phosphate => 2-Dehydro-3-deoxy-D-arabino-heptonate 7-phosphate. Reaction R01826.
Step 2: 2-Dehydro-3-deoxy-D-arabino-heptonate 7-phosphate => 3-Dehydroquinate. 2-Dehydro-3-deoxy-D-arabino-heptonate 7-phosphate <=> 3-Dehydroquinate + Orthophosphate (R03083, EC 4.2.3.4). Catalysed by 3-dehydroquinate synthase: aroB (ABEF79_14155).
Step 3: 3-Dehydroquinate <=> 3-Dehydroshikimate. 3-Dehydroquinate <=> 3-Dehydroshikimate + H2O (R03084, EC 4.2.1.10). Catalysed by 3-dehydroquinate dehydratase II: aroQ (ABEF79_08860).
Step 4: 3-Dehydroshikimate <=> Shikimate. Shikimate + NADP+ <=> 3-Dehydroshikimate + NADPH + H+ (R02413, EC 1.1.1.25). Catalysed by shikimate dehydrogenase: aroE (ABEF79_13830).
Step 5: Shikimate => Shikimate 3-phosphate. ATP + Shikimate <=> ADP + Shikimate 3-phosphate (R02412, EC 2.7.1.71). Catalysed by shikimate kinase: aroK (ABEF79_14160).
Step 6: Shikimate 3-phosphate <=> 5-O-(1-Carboxyvinyl)-3-phosphoshikimate. Reaction R03460.
Step 7: 5-O-(1-Carboxyvinyl)-3-phosphoshikimate => Chorismate. 5-O-(1-Carboxyvinyl)-3-phosphoshikimate <=> Chorismate + Orthophosphate (R01714, EC 4.2.3.5). Catalysed by chorismate synthase: aroC (ABEF79_08115).

Tryptophan biosynthesis, chorismate => tryptophan (module M00023, complete in this genome)
Step 1: Chorismate => Anthranilate. Chorismate + Ammonia <=> Anthranilate + Pyruvate + H2O (R00985, EC 4.1.3.27). Catalysed by anthranilate synthase component I: trpE (ABEF79_01325). Alternatively: Chorismate + L-Glutamine <=> Anthranilate + Pyruvate + L-Glutamate (R00986, EC 4.1.3.27). Catalysed by anthranilate synthase component I: trpE.
Step 2: Anthranilate <=> N-(5-Phospho-D-ribosyl)anthranilate. Reaction R01073.
Step 3: N-(5-Phospho-D-ribosyl)anthranilate <=> 1-(2-Carboxyphenylamino)-1-deoxy-D-ribulose 5-phosphate. Reaction R03509.
Step 4: 1-(2-Carboxyphenylamino)-1-deoxy-D-ribulose 5-phosphate <=> Indoleglycerol phosphate. 1-(2-Carboxyphenylamino)-1-deoxy-D-ribulose 5-phosphate <=> Indoleglycerol phosphate + CO2 + H2O (R03508, EC 4.1.1.48). Catalysed by indole-3-glycerol phosphate synthase: trpC (ABEF79_10760).
Step 5: Indoleglycerol phosphate <=> L-Tryptophan. L-Serine + Indoleglycerol phosphate <=> L-Tryptophan + D-Glyceraldehyde 3-phosphate + H2O (R02722, EC 4.2.1.20). Catalysed by tryptophan synthase alpha chain: trpA (ABEF79_12750).

Further reactions
Chorismate <=> Prephenate (R01715, EC 5.4.99.5). Catalysed by chorismate mutase / prephenate dehydratase: pheA (ABEF79_05315).
Prephenate => Phenylpyruvate. Prephenate <=> Phenylpyruvate + H2O + CO2 (R01373, EC 4.2.1.51). Catalysed by chorismate mutase / prephenate dehydratase: pheA.
Phenylpyruvate <=> L-Phenylalanine. L-Phenylalanine + 2-Oxoglutarate <=> Phenylpyruvate + L-Glutamate (R00694, EC 2.6.1.9). Catalysed by histidinol-phosphate aminotransferase: hisC (ABEF79_03025), hisC (ABEF79_05320).
3-(4-Hydroxyphenyl)pyruvate <=> L-Tyrosine. L-Tyrosine + 2-Oxoglutarate <=> 3-(4-Hydroxyphenyl)pyruvate + L-Glutamate (R00734, EC 2.6.1.9). Catalysed by histidinol-phosphate aminotransferase: hisC.
L-Arogenate => L-Phenylalanine. L-Arogenate <=> L-Phenylalanine + H2O + CO2 (R00691, EC 4.2.1.51). Catalysed by chorismate mutase / prephenate dehydratase: pheA.
Indoleglycerol phosphate <=> Indole. Indoleglycerol phosphate <=> Indole + D-Glyceraldehyde 3-phosphate (R02340, EC 4.2.1.20). Catalysed by tryptophan synthase alpha chain: trpA.
Indole => L-Tryptophan. L-Serine + Indole <=> L-Tryptophan + H2O (R00674, EC 4.2.1.20). Catalysed by tryptophan synthase alpha chain: trpA.

Modules complete in this genome
Shikimate pathway, phosphoenolpyruvate + erythrose-4P => chorismate (M00022)
Tryptophan biosynthesis, chorismate => tryptophan (M00023)
